Guanine degradation in Nyctereutes procyonoides

Class: Purine metabolism. Proteins placed by automatic annotation (unreviewed entries).

Sub-pathway: xanthine from guanine
Step 1 of 1: guanine deaminase (EC 3.5.4.3). Genes: NYPRO_LOCUS24651 (A0A811ZRV4)
  guanine + H2O + H(+) = xanthine + NH4(+) [RHEA:14665]
